A KEGG organism pathway
Organism: Methanoculleus marisnigri (Prokaryotes > Archaea > Methanobacteriota > Methanoculleus)
The steps and any description are KEGG's general ones. This genome's genes are matched to them by orthology.

Reaction sequence 1 (genes listed for only part of it):
Step 1: GTP => 2,5-Diamino-6-(5-phospho-D-ribosylamino)pyrimidin-4(3H)-one. Reaction R00425. No gene is listed for this step.
Step 2: 2,5-Diamino-6-(5-phospho-D-ribosylamino)pyrimidin-4(3H)-one => 2,5-Diamino-6-(5-phospho-D-ribitylamino)pyrimidin-4(3H)-one. 2,5-Diamino-6-(5-phospho-D-ribosylamino)pyrimidin-4(3H)-one + NADH + H+ <=> 2,5-Diamino-6-(5-phospho-D-ribitylamino)pyrimidin-4(3H)-one + NAD+ (R09375, EC 1.1.1.302). Catalysed by 2,5-diamino-6-(ribosylamino)-4(3H)-pyrimidinone 5'-phosphate reductase: Memar_1398, Memar_0446, Memar_2026. Alternatively: 2,5-Diamino-6-(5-phospho-D-ribosylamino)pyrimidin-4(3H)-one + NADPH + H+ <=> 2,5-Diamino-6-(5-phospho-D-ribitylamino)pyrimidin-4(3H)-one + NADP+ (R09376, EC 1.1.1.302). Catalysed by 2,5-diamino-6-(ribosylamino)-4(3H)-pyrimidinone 5'-phosphate reductase: Memar_1398, Memar_0446, Memar_2026.
Step 3: 2,5-Diamino-6-(5-phospho-D-ribitylamino)pyrimidin-4(3H)-one => 5-Amino-6-(5'-phospho-D-ribitylamino)uracil. Reaction R09377. No gene is listed for this step.
Step 4: 5-Amino-6-(5'-phospho-D-ribitylamino)uracil => 5-Amino-6-(1-D-ribitylamino)uracil. Reaction R07280. No gene is listed for this step.
Step 5: New starting compound: D-Ribulose 5-phosphate => L-3,4-Dihydroxybutan-2-one 4-phosphate. D-Ribulose 5-phosphate <=> L-3,4-Dihydroxybutan-2-one 4-phosphate + Formate (R07281, EC 4.1.99.12). Catalysed by 3,4-dihydroxy 2-butanone 4-phosphate synthase: Memar_2358.
Step 6: 5-Amino-6-(1-D-ribitylamino)uracil + L-3,4-Dihydroxybutan-2-one 4-phosphate => 6,7-Dimethyl-8-(D-ribityl)lumazine. 5-Amino-6-(1-D-ribitylamino)uracil + L-3,4-Dihydroxybutan-2-one 4-phosphate <=> 6,7-Dimethyl-8-(D-ribityl)lumazine + 2 H2O + Orthophosphate (R04457, EC 2.5.1.78). Catalysed by 6,7-dimethyl-8-ribityllumazine synthase: Memar_0058.
Step 7: 6,7-Dimethyl-8-(D-ribityl)lumazine => Riboflavin. 2 6,7-Dimethyl-8-(D-ribityl)lumazine <=> Riboflavin + 5-Amino-6-(1-D-ribitylamino)uracil (R00066, EC 2.5.1.9). Catalysed by riboflavin synthase: Memar_0057.
Step 8: Riboflavin => FMN. Reaction R00549. No gene is listed for this step.
Step 9: FMN => FAD. ATP + FMN <=> Diphosphate + FAD (R00161, EC 2.7.7.2). Catalysed by FAD synthetase: Memar_2296.

Further reactions:
Riboflavin => FMN. CTP + Riboflavin <=> CDP + FMN (R08574, EC 2.7.1.161). Catalysed by riboflavin kinase, archaea type: Memar_2359.
Dimethylallyl phosphate + Reduced FMN => Prenylated FMNH2. Dimethylallyl phosphate + Reduced FMN <=> Prenylated FMNH2 + Orthophosphate (R11225, EC 2.5.1.129). Catalysed by flavin prenyltransferase: Memar_2140.
Dimethylallyl diphosphate => Dimethylallyl phosphate. Dimethylallyl diphosphate + H2O <=> Dimethylallyl phosphate + Orthophosphate (R12896, EC 3.6.1.-). Catalysed by ADP-ribose diphosphatase: Memar_2211.
Prenol => Dimethylallyl phosphate. Prenol + ATP <=> Dimethylallyl phosphate + ADP (R12897, EC 2.7.1.-). Catalysed by hydroxyethylthiazole kinase: Memar_0262.

Name of this pathway: Riboflavin metabolism - Methanoculleus marisnigri
KEGG pathway mem00740
Class: Metabolism > Metabolism of cofactors and vitamins
